Phospholipid biosynthesis in Martelella mediterranea DSM 17316 MACL11

Genome GCF_002043005.1 (Alphaproteobacteria); 6 of 8 orthologous groups present.

- PlsC, 1-acyl-sn-glycerol-3-phosphate acyltransferase (COG0204; EC 2.3.1.51): Mame_RS11135 (WP_018063858.1, 264 aa), Mame_RS18530 (WP_018066703.1, 224 aa), Mame_RS19570 (WP_018065538.1, 261 aa)
  a 1-acyl-sn-glycero-3-phosphate + an acyl-CoA = a 1,2-diacyl-sn-glycero-3-phosphate + CoA
- CdsA, CDP-diglyceride synthetase (COG0575; EC 2.7.7.41): Mame_RS15920 (WP_018064166.1, 293 aa)
  a 1,2-diacyl-sn-glycero-3-phosphate + CTP + H(+) = a CDP-1,2-diacyl-sn-glycerol + diphosphate
- Cls, Phosphatidylserine/phosphatidylglycerophosphate/cardiolipin synthase (COG1502; EC 2.7.8.8): Mame_RS12475 (WP_018067423.1, 480 aa)
  a CDP-1,2-diacyl-sn-glycerol + L-serine = a 1,2-diacyl-sn-glycero-3-phospho-L-serine + CMP + H(+)
- Psd, Phosphatidylserine decarboxylase (COG0688; EC 4.1.1.65): Mame_RS13245 (WP_079920793.1, 245 aa)
  a 1,2-diacyl-sn-glycero-3-phospho-L-serine + H(+) = a 1,2-diacyl-sn-glycero-3-phosphoethanolamine + CO2
- PgsA, Phosphatidylglycerophosphate synthase (COG0558; EC 2.7.8.5): Mame_RS15780 (WP_018064137.1, 247 aa), Mame_RS16375 (WP_018064255.1, 198 aa), Mame_RS18520 (WP_018066705.1, 219 aa)
  a CDP-1,2-diacyl-sn-glycerol + sn-glycerol 3-phosphate = a 1,2-diacyl-sn-glycero-3-phospho-(1'-sn-glycero-3'-phosphate) + CMP + H(+)
- PgpB, Membrane-associated phospholipid phosphatase (COG0671; EC 3.1.3.27): Mame_RS11270 (WP_018063831.1, 276 aa)
  a 1,2-diacyl-sn-glycero-3-phospho-(1'-sn-glycero-3'-phosphate) + H2O = a 1,2-diacyl-sn-glycero-3-phospho-(1'-sn-glycerol) + phosphate
Not found in this genome: PlsB (COG2937), PgpA (COG1267)
